# Photosynthesis > photophosphorylation > photosystem II > photosynthetic acclimation > thylakoid grana stacking

Organism: Beta vulgaris
Source: MapMan bin assignment (PLAZA 5.0)

Photosynthesis > photophosphorylation > photosystem II > photosynthetic acclimation > thylakoid grana stacking > regulatory factor (RIQ) (2):
EL10Ac5g10944, EL10Ac5g11145

Photosynthesis > photophosphorylation > photosystem II > photosynthetic acclimation > thylakoid grana stacking > regulatory factor (CURT) (4):
EL10Ac1g00180, EL10Ac1g00323, EL10Ac6g14789, EL10Ac9g22033

Identifier: 1.1.1.5.4
Parent bin: Photosynthesis > photophosphorylation > photosystem II > photosynthetic acclimation
Child terms with annotated genes: Photosynthesis > photophosphorylation > photosystem II > photosynthetic acclimation > thylakoid grana stacking > regulatory factor (RIQ) (2); Photosynthesis > photophosphorylation > photosystem II > photosynthetic acclimation > thylakoid grana stacking > regulatory factor (CURT) (4)
